RNA biosynthesis > RNA polymerase II-dependent transcription > transcription elongation > SPT6-IWS1 transcription elongation complex > component SPT6
Cenchrus purpureus, MapMan bin assignment (PLAZA 5.0)

Identifier: 15.3.5.4.1
Parent bin: RNA biosynthesis > RNA polymerase II-dependent transcription > transcription elongation > SPT6-IWS1 transcription elongation complex

Genes assigned to this bin (4):
GWHGAORA021513, GWHGAORA063015, GWHGAORA038406, GWHGAORA003413
